MapMan bin: Protein homeostasis > ubiquitin-proteasome system > N-degron pathways > Arg/N-degron pathway > Arg/N-recognin activities > type-II-residues E3 ubiquitin ligase (PRT1)
Species: Physcomitrium patens
Database: MapMan bin assignment (PLAZA 5.0)
Identifier: 19.2.1.2.2.2
Parent bin: Protein homeostasis > ubiquitin-proteasome system > N-degron pathways > Arg/N-degron pathway > Arg/N-recognin activities

Genes assigned to this bin (5):
LOC112276874, LOC112279143, LOC112284964, LOC112287818, LOC112288841
